MapMan bin: Cell cycle organisation > DNA replication > preinitiation > DNA topoisomerase (TOP2)
Species: Asparagus officinalis
Database: MapMan bin assignment (PLAZA 5.0)
Identifier: 13.2.1.6
Parent bin: Cell cycle organisation > DNA replication > preinitiation

Genes assigned to this bin (1):
- evm.TU.AsparagusV1_04.918.V1.1
